Arginine biosynthesis in Oerskovia KBS0722

Genome GCF_005937995.2 (Actinomycetota); 11 of 12 orthologous groups present.

- ArgA, N-acetylglutamate synthase (COG1246; EC 2.3.1.1): FFI11_RS06640 (WP_210411019.1, 226 aa), FFI11_RS07975 (WP_138825728.1, 175 aa), FFI11_RS14855 (WP_138824231.1, 145 aa)
- ArgJ, Glutamate N-acetyltransferase (ornithine transacetylase) (COG1364; EC 2.3.1.1;EC 2.3.1.35): FFI11_RS11970 (WP_138824683.1, 398 aa)
- ArgB, N-acetylglutamate kinase (COG0548; EC 2.7.2.8): FFI11_RS11975 (WP_246857561.1, 323 aa)
- ArgC, N-acetyl-gamma-glutamylphosphate reductase (COG0002; EC 1.2.1.38): FFI11_RS11965 (WP_138824684.1, 358 aa)
- ArgD, Acetylornithine aminotransferase (COG4992; EC 2.6.1.11;EC 2.6.1.17): FFI11_RS11980 (WP_138824682.1, 473 aa), FFI11_RS19240 (WP_138823004.1, 423 aa)
- ArgE, Acetylornithine deacetylase (COG0624; EC 3.5.1.16): FFI11_RS10245 (WP_246857530.1, 462 aa), FFI11_RS12620 (WP_138824586.1, 448 aa), FFI11_RS14825 (WP_138824236.1, 466 aa), FFI11_RS16695 (WP_246857951.1, 368 aa)
- CarA, Carbamoylphosphate synthase small subunit (COG0505; EC 6.3.5.5): FFI11_RS13825 (WP_138824395.1, 417 aa)
- CarB, Carbamoylphosphate synthase large subunit (COG0458; EC 6.3.5.5): FFI11_RS13820 (WP_138824396.1, 1115 aa)
- ArgF, Ornithine carbamoyltransferase (COG0078; EC 2.1.3.3): FFI11_RS11985 (WP_138824681.1, 315 aa)
- ArgG, Argininosuccinate synthase (COG0137; EC 6.3.4.5): FFI11_RS11995 (WP_138824679.1, 409 aa)
- ArgH, Argininosuccinate lyase (COG0165; EC 4.3.2.1): FFI11_RS12000 (WP_138824678.1, 489 aa)
Not found in this genome: ArgD (COG0160)
